CTP biosynthesis via de novo pathway in Rhizobium mesoamericanum STM3625

Class: Pyrimidine metabolism. Proteins placed by automatic annotation (unreviewed entries).

Sub-pathway: UDP from UMP (UMPK route)
Step 1 of 1: UMP kinase (EC 2.7.4.22). Genes: pyrH (BN77_2709, K0PZR2)
  UMP + ATP = UDP + ADP [RHEA:24400]

Sub-pathway: CTP from UDP
Step 2 of 2: CTP synthase (glutamine hydrolyzing) (EC 6.3.4.2). Genes: pyrG (BN77_2877, K0PVX9)
  UTP + L-glutamine + ATP + H2O = CTP + L-glutamate + ADP + phosphate + 2 H(+) [RHEA:26426]
  UTP + NH4(+) + ATP = CTP + ADP + phosphate + 2 H(+) [RHEA:16597]
  L-glutamine + H2O = L-glutamate + NH4(+) [RHEA:15889]
